Arginine biosynthesis in Phascolarctobacterium faecium JCM 30894

Genome GCF_003945365.1 (Negativicutes); 11 of 12 orthologous groups present.

- ArgA, N-acetylglutamate synthase (COG1246; EC 2.3.1.1): PFJ30894_RS05780 (WP_021718868.1, 161 aa), PFJ30894_RS06885 (WP_113077126.1, 159 aa)
- ArgJ, Glutamate N-acetyltransferase (ornithine transacetylase) (COG1364; EC 2.3.1.1;EC 2.3.1.35): PFJ30894_RS10495 (WP_125669778.1, 401 aa)
- ArgB, N-acetylglutamate kinase (COG0548; EC 2.7.2.8): PFJ30894_RS10490 (WP_021717949.1, 295 aa)
- ArgC, N-acetyl-gamma-glutamylphosphate reductase (COG0002; EC 1.2.1.38): PFJ30894_RS10500 (WP_125669779.1, 344 aa)
- ArgD, Acetylornithine aminotransferase (COG4992; EC 2.6.1.11;EC 2.6.1.17): PFJ30894_RS08470 (WP_167457049.1, 413 aa), PFJ30894_RS10485 (WP_125669777.1, 396 aa)
- ArgE, Acetylornithine deacetylase (COG0624; EC 3.5.1.16): PFJ30894_RS02720 (WP_125668958.1, 411 aa), PFJ30894_RS02750 (WP_125668962.1, 386 aa), PFJ30894_RS02755 (WP_046430552.1, 385 aa), PFJ30894_RS09110 (WP_125669639.1, 410 aa), PFJ30894_RS10635 (WP_125669794.1, 414 aa), PFJ30894_RS11280 (WP_125669857.1, 408 aa)
- CarA, Carbamoylphosphate synthase small subunit (COG0505; EC 6.3.5.5): PFJ30894_RS09350 (WP_125669664.1, 359 aa)
- CarB, Carbamoylphosphate synthase large subunit (COG0458; EC 6.3.5.5): PFJ30894_RS09345 (WP_125669663.1, 1069 aa)
- ArgF, Ornithine carbamoyltransferase (COG0078; EC 2.1.3.3): PFJ30894_RS10480 (WP_021717947.1, 313 aa)
- ArgG, Argininosuccinate synthase (COG0137; EC 6.3.4.5): PFJ30894_RS10475 (WP_125669776.1, 406 aa)
- ArgH, Argininosuccinate lyase (COG0165; EC 4.3.2.1): PFJ30894_RS10470 (WP_125669775.1, 470 aa)
Not found in this genome: ArgD (COG0160)
